Glycine biosynthesis in Natrinema saccharevitans

Class: Amino-acid biosynthesis. Proteins placed by automatic annotation (unreviewed entries).

Sub-pathway: glycine from L-serine
Step 1 of 1: glycine hydroxymethyltransferase (EC 2.1.2.1). Genes: glyA (A6E15_09645, A0A1S8AWZ4)
  (6R)-5,10-methylene-5,6,7,8-tetrahydrofolate + glycine + H2O = (6S)-5,6,7,8-tetrahydrofolate + L-serine [RHEA:15481]
